L-arginine biosynthesis in Halothiobacillus diazotrophicus

Class: Amino-acid biosynthesis. Proteins placed by automatic annotation (unreviewed entries).

Sub-pathway: N(2)-acetyl-L-ornithine from L-glutamate
Step 1 of 4: amino-acid N-acetyltransferase (EC 2.3.1.1). Genes: argA (A9404_04690, A0A191ZK70)
  L-glutamate + acetyl-CoA = N-acetyl-L-glutamate + CoA + H(+) [RHEA:24292]
Step 1 of 4: amino-acid N-acetyltransferase (EC 2.3.1.1); glutamate N-acetyltransferase (EC 2.3.1.35). Genes: argJ (A9404_11085, A0A191ZJ02)
  L-glutamate + acetyl-CoA = N-acetyl-L-glutamate + CoA + H(+) [RHEA:24292]
  N(2)-acetyl-L-ornithine + L-glutamate = N-acetyl-L-glutamate + L-ornithine [RHEA:15349]
Step 2 of 4: acetylglutamate kinase (EC 2.7.2.8). Genes: argB (A9404_08455, A0A191ZHS5)
  N-acetyl-L-glutamate + ATP = N-acetyl-L-glutamyl 5-phosphate + ADP [RHEA:14629]
Step 3 of 4: N-acetyl-gamma-glutamyl-phosphate reductase (EC 1.2.1.38). Genes: argC (A9404_07470, A0A191ZH76)
  N-acetyl-L-glutamate 5-semialdehyde + phosphate + NADP(+) = N-acetyl-L-glutamyl 5-phosphate + NADPH + H(+) [RHEA:21588]
Step 4 of 4: acetylornithine transaminase (EC 2.6.1.11). Genes: argD (A9404_04700, A0A191ZFY7)
  N(2)-acetyl-L-ornithine + 2-oxoglutarate = N-acetyl-L-glutamate 5-semialdehyde + L-glutamate [RHEA:18049]

Sub-pathway: carbamoyl phosphate from bicarbonate
Step 1 of 1: carbamoyl-phosphate synthase (glutamine-hydrolyzing) (EC 6.3.5.5). Genes: carA (A9404_03320, A0A191ZFA1)
  hydrogencarbonate + L-glutamine + 2 ATP + H2O = carbamoyl phosphate + L-glutamate + 2 ADP + phosphate + 2 H(+) [RHEA:18633]
  L-glutamine + H2O = L-glutamate + NH4(+) [RHEA:15889]
Step 1 of 1: carbamoyl-phosphate synthase (glutamine-hydrolyzing) (EC 6.3.5.5); carbamoyl-phosphate synthase (ammonia) (EC 6.3.4.16). Genes: carB (A9404_03315, A0A191ZF79)
  hydrogencarbonate + L-glutamine + 2 ATP + H2O = carbamoyl phosphate + L-glutamate + 2 ADP + phosphate + 2 H(+) [RHEA:18633]
  hydrogencarbonate + NH4(+) + 2 ATP = carbamoyl phosphate + 2 ADP + phosphate + 2 H(+) [RHEA:18029]

Sub-pathway: L-arginine from L-ornithine and carbamoyl phosphate
Step 2 of 3: argininosuccinate synthase (EC 6.3.4.5). Genes: argG (A9404_04545, A0A191ZFW2)
  L-citrulline + L-aspartate + ATP = 2-(N(omega)-L-arginino)succinate + AMP + diphosphate + H(+) [RHEA:10932]
Step 3 of 3: argininosuccinate lyase (EC 4.3.2.1). Genes: argH (A9404_09240, A0A191ZI68)
  2-(N(omega)-L-arginino)succinate = fumarate + L-arginine [RHEA:24020]
